A KEGG organism pathway
Organism: Veillonella nakazawae (Prokaryotes > Bacteria > other Bacillota > Veillonella)
The steps and any description are KEGG's general ones. This genome's genes are matched to them by orthology.
Only part of this genome's gene assignments is listed here.

## Reaction sequence 1
1) Pyruvate => (S)-2-Acetolactate. (S)-2-Acetolactate + CO2 <=> 2 Pyruvate (R00226, EC 2.2.1.6). Catalysed by acetolactate synthase I/II/III large subunit: VEIT17_05010, ilvB (VEIT17_14080); acetolactate synthase I/III small subunit: VEIT17_05020, VEIT17_14070.
2) (S)-2-Acetolactate <=> 3-Hydroxy-3-methyl-2-oxobutanoic acid (R05071, EC 1.1.1.86). Catalysed by ketol-acid reductoisomerase: ilvC (VEIT17_14050).
3) 3-Hydroxy-3-methyl-2-oxobutanoic acid <=> (R)-2,3-Dihydroxy-3-methylbutanoate. (R)-2,3-Dihydroxy-3-methylbutanoate + NADP+ <=> 3-Hydroxy-3-methyl-2-oxobutanoic acid + NADPH + H+ (R04440, EC 1.1.1.86). Catalysed by ketol-acid reductoisomerase: ilvC.
* Alternative to steps 2-3: (S)-2-Acetolactate => (R)-2,3-Dihydroxy-3-methylbutanoate. (R)-2,3-Dihydroxy-3-methylbutanoate + NADP+ <=> (S)-2-Acetolactate + NADPH + H+ (R04439, EC 1.1.1.86). Catalysed by ketol-acid reductoisomerase: ilvC.
4) (R)-2,3-Dihydroxy-3-methylbutanoate => 3-Methyl-2-oxobutanoic acid. (R)-2,3-Dihydroxy-3-methylbutanoate <=> 3-Methyl-2-oxobutanoic acid + H2O (R04441, EC 4.2.1.9). Catalysed by dihydroxy-acid dehydratase: ilvD (VEIT17_14100).
5) 3-Methyl-2-oxobutanoic acid => L-Valine. L-Valine + 2-Oxoglutarate <=> 3-Methyl-2-oxobutanoic acid + L-Glutamate (R01214, EC 2.6.1.42). Catalysed by branched-chain amino acid aminotransferase: ilvE (VEIT17_10840).
6) New starting compound: 2-Oxobutanoate => (S)-2-Aceto-2-hydroxybutanoate. Pyruvate + 2-Oxobutanoate <=> (S)-2-Aceto-2-hydroxybutanoate + CO2 (R08648, EC 2.2.1.6). Catalysed by acetolactate synthase I/II/III large subunit: VEIT17_05010, ilvB; acetolactate synthase I/III small subunit: VEIT17_05020, VEIT17_14070.
7) (S)-2-Aceto-2-hydroxybutanoate <=> (R)-3-Hydroxy-3-methyl-2-oxopentanoate (R05069, EC 1.1.1.86). Catalysed by ketol-acid reductoisomerase: ilvC.
8) (R)-3-Hydroxy-3-methyl-2-oxopentanoate <=> (R)-2,3-Dihydroxy-3-methylpentanoate. (R)-2,3-Dihydroxy-3-methylpentanoate + NADP+ <=> (R)-3-Hydroxy-3-methyl-2-oxopentanoate + NADPH + H+ (R05068, EC 1.1.1.86). Catalysed by ketol-acid reductoisomerase: ilvC.
9) (R)-2,3-Dihydroxy-3-methylpentanoate => (S)-3-Methyl-2-oxopentanoic acid. (R)-2,3-Dihydroxy-3-methylpentanoate <=> (S)-3-Methyl-2-oxopentanoic acid + H2O (R05070, EC 4.2.1.9). Catalysed by dihydroxy-acid dehydratase: ilvD.
10) (S)-3-Methyl-2-oxopentanoic acid => L-Isoleucine. L-Isoleucine + 2-Oxoglutarate <=> (S)-3-Methyl-2-oxopentanoic acid + L-Glutamate (R02199, EC 2.6.1.42). Catalysed by branched-chain amino acid aminotransferase: ilvE.

## Reaction sequence 2
1) 3-Methyl-2-oxobutanoic acid + Acetyl-CoA => alpha-Isopropylmalate. alpha-Isopropylmalate + CoA <=> Acetyl-CoA + 3-Methyl-2-oxobutanoic acid + H2O (R01213, EC 2.3.3.13). Catalysed by 2-isopropylmalate synthase: leuA (VEIT17_00910).
2) alpha-Isopropylmalate <=> (2R,3S)-3-Isopropylmalate. alpha-Isopropylmalate <=> 2-Isopropylmaleate + H2O (R03968, EC 4.2.1.33). Catalysed by 3-isopropylmalate/(R)-2-methylmalate dehydratase large subunit: leuC (VEIT17_00920); 3-isopropylmalate/(R)-2-methylmalate dehydratase small subunit: VEIT17_00930. Then: (2R,3S)-3-Isopropylmalate <=> 2-Isopropylmaleate + H2O (R04001, EC 4.2.1.33). Catalysed by 3-isopropylmalate/(R)-2-methylmalate dehydratase large subunit: leuC; 3-isopropylmalate/(R)-2-methylmalate dehydratase small subunit: VEIT17_00930.
3) (2R,3S)-3-Isopropylmalate => 4-Methyl-2-oxopentanoate. (2R,3S)-3-Isopropylmalate + NAD+ <=> (2S)-2-Isopropyl-3-oxosuccinate + NADH + H+ (R04426, EC 1.1.1.85). Catalysed by 3-isopropylmalate dehydrogenase: leuB (VEIT17_00940). Then: 4-Methyl-2-oxopentanoate + CO2 <=> (2S)-2-Isopropyl-3-oxosuccinate (R01652). Non-enzymatic.

## Reaction sequence 3 (genes listed for only part of it)
1) Pyruvate => (R)-2-Methylmalate. Reaction R07399.
2) (R)-2-Methylmalate => 2-Methylmaleate. (R)-2-Methylmalate <=> 2-Methylmaleate + H2O (R03896, EC 4.2.1.35). Catalysed by 3-isopropylmalate/(R)-2-methylmalate dehydratase large subunit: leuC; 3-isopropylmalate/(R)-2-methylmalate dehydratase small subunit: VEIT17_00930.
3) 2-Methylmaleate => D-erythro-3-Methylmalate. 2-Methylmaleate + H2O <=> D-erythro-3-Methylmalate (R03898, EC 4.2.1.35). Catalysed by 3-isopropylmalate/(R)-2-methylmalate dehydratase large subunit: leuC; 3-isopropylmalate/(R)-2-methylmalate dehydratase small subunit: VEIT17_00930.
4) D-erythro-3-Methylmalate => 2-Oxobutanoate. 2-Oxobutanoate + CO2 + NADH + H+ <=> D-erythro-3-Methylmalate + NAD+ (R00994, EC 1.1.1.85). Catalysed by 3-isopropylmalate dehydrogenase: leuB.

## Further reactions
* L-Threonine => 2-Oxobutanoate. L-Threonine <=> 2-Oxobutanoate + Ammonia (R00996, EC 4.3.1.19). Catalysed by threonine dehydratase: VEIT17_14090.
* L-Leucine <=> 4-Methyl-2-oxopentanoate. L-Leucine + 2-Oxoglutarate <=> 4-Methyl-2-oxopentanoate + L-Glutamate (R01090, EC 2.6.1.42). Catalysed by branched-chain amino acid aminotransferase: ilvE.

Name of this pathway: Valine, leucine and isoleucine biosynthesis - Veillonella nakazawae
KEGG pathway vnk00290
Class: Metabolism > Amino acid metabolism

## Modules complete in this genome
* Valine/isoleucine biosynthesis, pyruvate => valine / 2-oxobutanoate => isoleucine (M00019)
* Isoleucine biosynthesis, threonine => 2-oxobutanoate => isoleucine (M00570)
* Leucine biosynthesis, 2-oxoisovalerate => 2-oxoisocaproate (M00432)
